# SapurV1A.0557s0200 targets (part 7 of 7)

Organism: Salix purpurea
Source: PlantRegMap
Method: promoter scan with the factor's binding motif, no further support

Genes with the motif in their promoter, continued:
SapurV1A.0288s0160, SapurV1A.0019s0910, SapurV1A.3518s0010, SapurV1A.0036s0320, SapurV1A.0227s0240, SapurV1A.0099s0370, SapurV1A.0480s0190, SapurV1A.1685s0030, SapurV1A.0010s1260, SapurV1A.0798s0110, SapurV1A.0133s0430, SapurV1A.0077s0270, SapurV1A.0430s0260, SapurV1A.0010s0290, SapurV1A.0011s0840, SapurV1A.0010s1080, SapurV1A.0015s0510, SapurV1A.1459s0020, SapurV1A.1603s0030, SapurV1A.0474s0260, SapurV1A.0053s0190, SapurV1A.0068s0300, SapurV1A.0295s0140, SapurV1A.2527s0030, SapurV1A.0035s0530,
SapurV1A.3188s0010, SapurV1A.3958s0020, SapurV1A.0283s0320, SapurV1A.0077s0370, SapurV1A.3733s0010, SapurV1A.0070s0820, SapurV1A.0323s0020, SapurV1A.0035s0630, SapurV1A.1499s0010, SapurV1A.0554s0060, SapurV1A.0230s0060, SapurV1A.0046s0020, SapurV1A.0018s0170, SapurV1A.0041s0090, SapurV1A.1095s0020, SapurV1A.0279s0250, SapurV1A.4323s0010, SapurV1A.1361s0140, SapurV1A.0648s0130, SapurV1A.0194s0070, SapurV1A.0194s0230, SapurV1A.0808s0120, SapurV1A.1287s0070, SapurV1A.2694s0010, SapurV1A.0123s0400,
SapurV1A.0004s0950, SapurV1A.2919s0040, SapurV1A.4651s0010, SapurV1A.0071s0700, SapurV1A.0218s0180, SapurV1A.0317s0380, SapurV1A.2845s0030, SapurV1A.0361s0270, SapurV1A.0699s0280, SapurV1A.0175s0230, SapurV1A.1483s0020, SapurV1A.0395s0040, SapurV1A.1384s0040, SapurV1A.0101s0290, SapurV1A.0359s0220, SapurV1A.0983s0080, SapurV1A.0003s0800, SapurV1A.0088s0100, SapurV1A.0162s0320, SapurV1A.0207s0140, SapurV1A.0710s0130, SapurV1A.1356s0030, SapurV1A.0165s0200, SapurV1A.0009s0910, SapurV1A.0025s0640,
SapurV1A.0146s0100, SapurV1A.1083s0140, SapurV1A.0239s0320, SapurV1A.0125s0060, SapurV1A.1085s0010, SapurV1A.3362s0020, SapurV1A.0080s0400, SapurV1A.0963s0060, SapurV1A.1490s0030, SapurV1A.3719s0010, SapurV1A.0506s0080, SapurV1A.0428s0140, SapurV1A.0029s0160, SapurV1A.0468s0090, SapurV1A.0187s0370, SapurV1A.1257s0100, SapurV1A.0447s0180, SapurV1A.0728s0040, SapurV1A.0499s0020, SapurV1A.0855s0080, SapurV1A.0790s0040, SapurV1A.0077s0120, SapurV1A.0779s0040, SapurV1A.0004s0360, SapurV1A.0110s0320,
SapurV1A.0587s0130, SapurV1A.0367s0110, SapurV1A.0371s0050, SapurV1A.0371s0450, SapurV1A.0230s0200, SapurV1A.1192s0040, SapurV1A.1005s0040, SapurV1A.0892s0050, SapurV1A.1048s0060, SapurV1A.0043s0200, SapurV1A.1200s0090, SapurV1A.0009s0850, SapurV1A.0519s0070, SapurV1A.0850s0090, SapurV1A.0941s0010, SapurV1A.0191s0190, SapurV1A.0085s0210, SapurV1A.0359s0090, SapurV1A.0164s0170, SapurV1A.4653s0010, SapurV1A.0034s0260, SapurV1A.0100s0100, SapurV1A.0351s0080, SapurV1A.0766s0210, SapurV1A.0016s1020,
SapurV1A.1083s0170, SapurV1A.0088s0090, SapurV1A.0410s0090, SapurV1A.1836s0100, SapurV1A.0036s0530, SapurV1A.1642s0040, SapurV1A.0090s0350, SapurV1A.0156s0210, SapurV1A.1164s0120, SapurV1A.0705s0170, SapurV1A.0961s0030, SapurV1A.0007s0680, SapurV1A.0168s0050, SapurV1A.0703s0030, SapurV1A.0514s0200, SapurV1A.1540s0020, SapurV1A.0184s0330, SapurV1A.0233s0350, SapurV1A.0508s0170, SapurV1A.0066s0030, SapurV1A.0015s0970, SapurV1A.1144s0020, SapurV1A.2504s0010, SapurV1A.0086s0570, SapurV1A.0742s0020,
SapurV1A.3753s0020, SapurV1A.1849s0040, SapurV1A.1620s0030, SapurV1A.0143s0070, SapurV1A.0477s0120, SapurV1A.0278s0320, SapurV1A.0036s0460, SapurV1A.1064s0080, SapurV1A.0582s0060, SapurV1A.0496s0040, SapurV1A.0407s0040, SapurV1A.0720s0190, SapurV1A.0209s0030, SapurV1A.0588s0170, SapurV1A.1822s0020, SapurV1A.0296s0230, SapurV1A.0359s0260, SapurV1A.1018s0080, SapurV1A.0012s0470, SapurV1A.1035s0040, SapurV1A.2100s0010, SapurV1A.0235s0140, SapurV1A.0114s0500, SapurV1A.1176s0030, SapurV1A.0114s0360,
SapurV1A.1252s0020, SapurV1A.0362s0320, SapurV1A.0044s0450, SapurV1A.0311s0050, SapurV1A.0470s0050, SapurV1A.0163s0480, SapurV1A.1486s0040, SapurV1A.0016s1160, SapurV1A.0344s0010, SapurV1A.0102s0070, SapurV1A.0053s0500, SapurV1A.0395s0210, SapurV1A.0492s0090, SapurV1A.0052s0140, SapurV1A.0798s0120, SapurV1A.0860s0150, SapurV1A.1356s0080, SapurV1A.0140s0450, SapurV1A.0016s0020, SapurV1A.0001s1870, SapurV1A.0001s1180, SapurV1A.0303s0110, SapurV1A.6523s0010, SapurV1A.0306s0070, SapurV1A.0333s0290,
SapurV1A.1427s0060, SapurV1A.1735s0020, SapurV1A.0386s0060, SapurV1A.0399s0120, SapurV1A.1979s0020, SapurV1A.0155s0380, SapurV1A.0335s0030, SapurV1A.0046s0380, SapurV1A.0005s0490, SapurV1A.2554s0020, SapurV1A.0441s0110, SapurV1A.0080s0420, SapurV1A.2549s0040, SapurV1A.0354s0170, SapurV1A.0347s0060, SapurV1A.1197s0060, SapurV1A.2470s0020, SapurV1A.0701s0120, SapurV1A.0107s0030, SapurV1A.0598s0060, SapurV1A.0001s0230, SapurV1A.0246s0060, SapurV1A.0001s1880, SapurV1A.1190s0080, SapurV1A.0499s0180,
SapurV1A.0871s0110, SapurV1A.0878s0070, SapurV1A.0052s0440, SapurV1A.0685s0240, SapurV1A.0381s0110, SapurV1A.0352s0200, SapurV1A.0234s0090, SapurV1A.0223s0190, SapurV1A.4827s0010, SapurV1A.2835s0020, SapurV1A.2907s0010, SapurV1A.0153s0520, SapurV1A.0089s0170, SapurV1A.1304s0090, SapurV1A.0937s0110, SapurV1A.0429s0190, SapurV1A.0244s0040, SapurV1A.0895s0040, SapurV1A.0037s0490, SapurV1A.0302s0170, SapurV1A.0003s0970, SapurV1A.4340s0010, SapurV1A.2134s0030, SapurV1A.0166s0130, SapurV1A.0827s0030,
SapurV1A.0580s0210, SapurV1A.0014s1100, SapurV1A.0824s0080, SapurV1A.0037s0220, SapurV1A.0172s0150, SapurV1A.0115s0380, SapurV1A.0237s0130, SapurV1A.0105s0220, SapurV1A.0016s0040, SapurV1A.0601s0120, SapurV1A.0649s0060, SapurV1A.0004s0510, SapurV1A.0699s0090, SapurV1A.1180s0010, SapurV1A.0003s0930, SapurV1A.0079s0090, SapurV1A.1673s0010, SapurV1A.0341s0110, SapurV1A.0043s0880, SapurV1A.0460s0200, SapurV1A.0396s0080, SapurV1A.0458s0080, SapurV1A.0130s0430, SapurV1A.0270s0070, SapurV1A.0016s0270,
SapurV1A.0316s0290, SapurV1A.3252s0020, SapurV1A.0728s0060, SapurV1A.1622s0050, SapurV1A.0391s0100, SapurV1A.2926s0020, SapurV1A.1425s0030, SapurV1A.1225s0100, SapurV1A.0194s0100, SapurV1A.0472s0060, SapurV1A.2654s0030, SapurV1A.2345s0010, SapurV1A.0179s0040, SapurV1A.0019s0770, SapurV1A.4375s0010, SapurV1A.0640s0140, SapurV1A.0961s0050, SapurV1A.0180s0160, SapurV1A.1551s0030, SapurV1A.0012s1020, SapurV1A.0412s0140, SapurV1A.0096s0400, SapurV1A.0001s1130, SapurV1A.0494s0130, SapurV1A.0039s0380,
SapurV1A.0855s0030, SapurV1A.1143s0080, SapurV1A.3550s0010, SapurV1A.0418s0260, SapurV1A.0545s0160, SapurV1A.2567s0040, SapurV1A.0017s0510, SapurV1A.2188s0020, SapurV1A.0649s0130, SapurV1A.0495s0050, SapurV1A.0026s0340, SapurV1A.0394s0250, SapurV1A.0401s0210, SapurV1A.0543s0110, SapurV1A.3272s0010, SapurV1A.1254s0070, SapurV1A.1340s0030, SapurV1A.1103s0030, SapurV1A.0038s0270, SapurV1A.0774s0090, SapurV1A.1290s0070, SapurV1A.0422s0210, SapurV1A.2356s0040, SapurV1A.0878s0050, SapurV1A.2269s0020,
SapurV1A.1151s0100, SapurV1A.0028s0020, SapurV1A.5479s0010, SapurV1A.0623s0090, SapurV1A.3034s0020, SapurV1A.0044s0050, SapurV1A.0322s0150, SapurV1A.0060s0600, SapurV1A.1353s0030, SapurV1A.0174s0230, SapurV1A.1357s0050, SapurV1A.1539s0010, SapurV1A.1877s0010, SapurV1A.0279s0370, SapurV1A.0285s0150, SapurV1A.1756s0030, SapurV1A.1325s0010, SapurV1A.0080s0380, SapurV1A.0025s0360, SapurV1A.1390s0010, SapurV1A.1912s0040, SapurV1A.0453s0080, SapurV1A.0124s0320, SapurV1A.0954s0040, SapurV1A.0243s0480,
SapurV1A.0543s0250, SapurV1A.0096s0140, SapurV1A.0105s0240, SapurV1A.1220s0010, SapurV1A.1001s0040, SapurV1A.0281s0090, SapurV1A.0103s0280, SapurV1A.0012s0570, SapurV1A.1023s0130, SapurV1A.0717s0160, SapurV1A.0005s0820, SapurV1A.1046s0020, SapurV1A.0260s0310, SapurV1A.1019s0010, SapurV1A.0062s0420, SapurV1A.1480s0030, SapurV1A.0589s0180, SapurV1A.0106s0030, SapurV1A.0115s0410, SapurV1A.0050s0340, SapurV1A.0876s0080, SapurV1A.0400s0050, SapurV1A.0902s0030, SapurV1A.0028s0530, SapurV1A.2887s0010,
SapurV1A.0613s0090, SapurV1A.0031s0430, SapurV1A.0054s0650, SapurV1A.1417s0040, SapurV1A.1898s0030, SapurV1A.0059s0250, SapurV1A.1080s0070, SapurV1A.0054s0380, SapurV1A.0168s0020, SapurV1A.5518s0010, SapurV1A.0178s0090, SapurV1A.0828s0070, SapurV1A.0596s0180, SapurV1A.0152s0550, SapurV1A.0013s0030, SapurV1A.0491s0020, SapurV1A.0760s0060, SapurV1A.0340s0170, SapurV1A.1363s0030, SapurV1A.0498s0040, SapurV1A.1148s0050, SapurV1A.0918s0180, SapurV1A.0811s0070, SapurV1A.0390s0270, SapurV1A.0838s0120,
SapurV1A.0825s0210, SapurV1A.0078s0070, SapurV1A.0035s0200, SapurV1A.0736s0010, SapurV1A.0027s0170, SapurV1A.0082s0220, SapurV1A.0127s0070, SapurV1A.0304s0150, SapurV1A.0263s0080, SapurV1A.0014s0920, SapurV1A.1521s0020, SapurV1A.0190s0050, SapurV1A.0180s0350, SapurV1A.0070s0130, SapurV1A.0278s0090, SapurV1A.1312s0010, SapurV1A.0006s0910, SapurV1A.0420s0240, SapurV1A.0265s0190, SapurV1A.3163s0020, SapurV1A.1082s0070, SapurV1A.0555s0060, SapurV1A.0867s0130, SapurV1A.0348s0020, SapurV1A.0065s0510,
SapurV1A.0636s0150, SapurV1A.0858s0010, SapurV1A.0070s0190, SapurV1A.0504s0170, SapurV1A.0406s0190, SapurV1A.0053s0180, SapurV1A.0189s0160, SapurV1A.0361s0040, SapurV1A.0020s0450, SapurV1A.0243s0080, SapurV1A.2466s0010, SapurV1A.0808s0170, SapurV1A.0637s0110, SapurV1A.0010s1160, SapurV1A.2164s0010, SapurV1A.0655s0140, SapurV1A.1777s0030, SapurV1A.0085s0330, SapurV1A.0834s0050, SapurV1A.1054s0020, SapurV1A.0295s0460, SapurV1A.1409s0140, SapurV1A.0808s0060, SapurV1A.0140s0240, SapurV1A.0015s0360,
SapurV1A.0197s0050, SapurV1A.2712s0010, SapurV1A.1019s0030, SapurV1A.0527s0160, SapurV1A.0093s0110, SapurV1A.0158s0130, SapurV1A.3538s0020, SapurV1A.0261s0210, SapurV1A.0206s0300, SapurV1A.0485s0010, SapurV1A.0004s0230, SapurV1A.1083s0040, SapurV1A.3347s0010, SapurV1A.0750s0180, SapurV1A.0056s0500, SapurV1A.3298s0010, SapurV1A.0032s0430, SapurV1A.2088s0010, SapurV1A.0393s0070, SapurV1A.0544s0240, SapurV1A.1512s0020, SapurV1A.0821s0040, SapurV1A.2260s0010, SapurV1A.0493s0260, SapurV1A.0196s0030,
SapurV1A.0809s0100, SapurV1A.0213s0090, SapurV1A.0581s0020, SapurV1A.0241s0130, SapurV1A.0112s0140, SapurV1A.2696s0010, SapurV1A.0825s0160, SapurV1A.0422s0080, SapurV1A.1529s0020, SapurV1A.0983s0030, SapurV1A.1851s0030, SapurV1A.0719s0030, SapurV1A.6524s0010, SapurV1A.0031s0250, SapurV1A.0042s0640, SapurV1A.6860s0010, SapurV1A.0033s0630, SapurV1A.0013s0760, SapurV1A.0413s0060, SapurV1A.1659s0020, SapurV1A.7440s0010, SapurV1A.0289s0130, SapurV1A.0132s0080, SapurV1A.0814s0160, SapurV1A.0299s0080,
SapurV1A.2146s0020, SapurV1A.0474s0190, SapurV1A.0024s0780, SapurV1A.0025s0830, SapurV1A.0243s0240, SapurV1A.0066s0190, SapurV1A.0416s0100, SapurV1A.0302s0130, SapurV1A.0074s0320, SapurV1A.1466s0020, SapurV1A.2176s0020, SapurV1A.0643s0090, SapurV1A.1470s0010, SapurV1A.0836s0020, SapurV1A.0197s0250, SapurV1A.0344s0200, SapurV1A.0568s0010, SapurV1A.1349s0110, SapurV1A.0076s0060, SapurV1A.0083s0090, SapurV1A.0010s1010, SapurV1A.0014s0010, SapurV1A.0180s0010, SapurV1A.0015s0430, SapurV1A.1121s0020,
SapurV1A.0166s0420, SapurV1A.0470s0230, SapurV1A.0770s0170, SapurV1A.0214s0120, SapurV1A.0043s0380, SapurV1A.1128s0110, SapurV1A.1245s0010, SapurV1A.0116s0250, SapurV1A.0537s0250, SapurV1A.0086s0280, SapurV1A.1653s0020, SapurV1A.2442s0010, SapurV1A.0037s0580, SapurV1A.0298s0090, SapurV1A.1917s0050, SapurV1A.0695s0050, SapurV1A.0001s0060, SapurV1A.1540s0080, SapurV1A.0031s0450, SapurV1A.4733s0010, SapurV1A.0149s0380, SapurV1A.0635s0140, SapurV1A.1788s0010, SapurV1A.0395s0100, SapurV1A.0405s0140,
SapurV1A.0594s0010, SapurV1A.0310s0090, SapurV1A.1419s0050, SapurV1A.0001s2480, SapurV1A.0381s0060, SapurV1A.0501s0140, SapurV1A.1249s0160, SapurV1A.1114s0110, SapurV1A.1212s0170, SapurV1A.0767s0060, SapurV1A.0812s0090, SapurV1A.1425s0020, SapurV1A.0103s0110, SapurV1A.0067s0140, SapurV1A.0477s0150, SapurV1A.0930s0130, SapurV1A.0191s0360, SapurV1A.0503s0070, SapurV1A.0498s0280, SapurV1A.0041s0150, SapurV1A.1999s0070, SapurV1A.0951s0030, SapurV1A.2073s0010, SapurV1A.0230s0020, SapurV1A.1243s0010,
SapurV1A.0082s0370, SapurV1A.0242s0040, SapurV1A.0065s0250, SapurV1A.0041s0720, SapurV1A.0295s0250, SapurV1A.0364s0100, SapurV1A.1189s0020, SapurV1A.0093s0060, SapurV1A.1621s0020, SapurV1A.1290s0100, SapurV1A.1822s0040, SapurV1A.0183s0260, SapurV1A.0604s0140, SapurV1A.0197s0020, SapurV1A.0413s0130, SapurV1A.0569s0100, SapurV1A.9106s0010, SapurV1A.0896s0020, SapurV1A.0084s0140, SapurV1A.0174s0050, SapurV1A.1217s0050, SapurV1A.1603s0080, SapurV1A.0125s0400, SapurV1A.1467s0060, SapurV1A.0223s0210,
SapurV1A.1241s0080, SapurV1A.0554s0170, SapurV1A.0750s0140, SapurV1A.1688s0010, SapurV1A.0690s0120, SapurV1A.0302s0310, SapurV1A.0390s0010, SapurV1A.3374s0040, SapurV1A.0426s0050, SapurV1A.0038s0250, SapurV1A.2212s0010, SapurV1A.0372s0070, SapurV1A.0035s0110, SapurV1A.0088s0030, SapurV1A.0184s0440, SapurV1A.0016s0800, SapurV1A.0231s0170, SapurV1A.0001s1470, SapurV1A.0553s0030, SapurV1A.0348s0230, SapurV1A.0154s0080, SapurV1A.0074s0050, SapurV1A.0271s0040, SapurV1A.3764s0010, SapurV1A.0423s0250,
SapurV1A.0839s0030, SapurV1A.0156s0080, SapurV1A.0006s0260, SapurV1A.0014s0930, SapurV1A.3549s0010, SapurV1A.0135s0410, SapurV1A.0409s0020, SapurV1A.0056s0490, SapurV1A.0904s0020, SapurV1A.0945s0060, SapurV1A.1387s0070, SapurV1A.0703s0090, SapurV1A.0956s0130, SapurV1A.0330s0230, SapurV1A.0443s0050, SapurV1A.0267s0180, SapurV1A.1981s0040, SapurV1A.0548s0050, SapurV1A.0217s0130, SapurV1A.0946s0010, SapurV1A.0387s0030, SapurV1A.0149s0520, SapurV1A.5021s0010, SapurV1A.0693s0030, SapurV1A.1083s0070,
SapurV1A.2151s0020, SapurV1A.0924s0170, SapurV1A.0042s0590, SapurV1A.1265s0050, SapurV1A.3017s0030, SapurV1A.1703s0030, SapurV1A.0359s0190, SapurV1A.0236s0350, SapurV1A.0001s2610, SapurV1A.1738s0040, SapurV1A.0138s0160, SapurV1A.0065s0520, SapurV1A.1085s0110, SapurV1A.0077s0410, SapurV1A.0011s0630, SapurV1A.0354s0070, SapurV1A.1741s0020, SapurV1A.0127s0220, SapurV1A.0587s0160, SapurV1A.0406s0160, SapurV1A.0218s0280, SapurV1A.0202s0180, SapurV1A.1087s0020, SapurV1A.0683s0040, SapurV1A.1149s0050,
SapurV1A.0123s0340, SapurV1A.0710s0080, SapurV1A.0263s0120, SapurV1A.0977s0090, SapurV1A.0125s0530, SapurV1A.0039s0040, SapurV1A.1114s0060, SapurV1A.1671s0090, SapurV1A.0052s0370, SapurV1A.0354s0290, SapurV1A.0083s0160, SapurV1A.0447s0100, SapurV1A.1023s0040, SapurV1A.1412s0080, SapurV1A.0953s0090, SapurV1A.0081s0470, SapurV1A.0079s0400, SapurV1A.0480s0200, SapurV1A.0622s0150, SapurV1A.1148s0090, SapurV1A.0710s0150, SapurV1A.2021s0010, SapurV1A.5427s0010, SapurV1A.0005s1400, SapurV1A.1112s0060,
SapurV1A.0506s0110, SapurV1A.0448s0010, SapurV1A.0346s0060, SapurV1A.0264s0350, SapurV1A.1264s0080, SapurV1A.1122s0100, SapurV1A.0043s0410, SapurV1A.0459s0040, SapurV1A.0471s0020, SapurV1A.0573s0150, SapurV1A.0059s0180, SapurV1A.0061s0570, SapurV1A.1933s0030, SapurV1A.1477s0030, SapurV1A.0004s0330, SapurV1A.0119s0070, SapurV1A.1286s0070, SapurV1A.1612s0030, SapurV1A.0724s0090, SapurV1A.2759s0010, SapurV1A.1657s0020, SapurV1A.0885s0040, SapurV1A.0971s0100, SapurV1A.0650s0150, SapurV1A.0166s0060,
SapurV1A.0329s0110, SapurV1A.0362s0030, SapurV1A.0408s0010, SapurV1A.0062s0390, SapurV1A.0282s0020, SapurV1A.1047s0030, SapurV1A.0042s0550, SapurV1A.0865s0060, SapurV1A.0941s0070, SapurV1A.0976s0020, SapurV1A.0001s1170, SapurV1A.0715s0060, SapurV1A.0417s0110, SapurV1A.0182s0050, SapurV1A.4568s0010, SapurV1A.0540s0040, SapurV1A.0707s0110, SapurV1A.0750s0150, SapurV1A.0005s0300, SapurV1A.0014s0380, SapurV1A.1410s0030, SapurV1A.1066s0050, SapurV1A.0001s2600, SapurV1A.0640s0030, SapurV1A.0661s0020,
SapurV1A.0576s0080, SapurV1A.0410s0060, SapurV1A.0026s0290, SapurV1A.0419s0330, SapurV1A.0420s0280, SapurV1A.0312s0290, SapurV1A.3374s0050, SapurV1A.0228s0350, SapurV1A.0852s0090, SapurV1A.0198s0090, SapurV1A.1921s0050, SapurV1A.3575s0010, SapurV1A.0250s0210, SapurV1A.0198s0110, SapurV1A.0130s0110, SapurV1A.0486s0090, SapurV1A.0142s0140, SapurV1A.0353s0160, SapurV1A.1443s0030, SapurV1A.0860s0140, SapurV1A.0619s0130, SapurV1A.4120s0010, SapurV1A.0813s0030, SapurV1A.0231s0130, SapurV1A.1838s0010,
SapurV1A.0324s0240, SapurV1A.0056s0250, SapurV1A.0243s0180, SapurV1A.2410s0010, SapurV1A.2044s0060, SapurV1A.0621s0100, SapurV1A.0879s0020, SapurV1A.3800s0010, SapurV1A.0133s0040, SapurV1A.0958s0130, SapurV1A.0184s0020, SapurV1A.0202s0100, SapurV1A.0552s0040, SapurV1A.0087s0280, SapurV1A.4929s0010, SapurV1A.0059s0330, SapurV1A.0396s0070, SapurV1A.0644s0110, SapurV1A.1114s0030, SapurV1A.0156s0030, SapurV1A.0090s0530, SapurV1A.0020s0720, SapurV1A.0177s0050, SapurV1A.0088s0340, SapurV1A.0442s0150,
SapurV1A.1196s0100, SapurV1A.0729s0190, SapurV1A.2455s0010, SapurV1A.0028s0400, SapurV1A.1579s0010, SapurV1A.0036s0770, SapurV1A.1191s0010, SapurV1A.0224s0060, SapurV1A.0324s0050, SapurV1A.0411s0200, SapurV1A.0193s0110, SapurV1A.0452s0090, SapurV1A.0261s0100, SapurV1A.0595s0020, SapurV1A.0082s0080, SapurV1A.0325s0200, SapurV1A.3957s0020, SapurV1A.0009s0900, SapurV1A.0063s0500, SapurV1A.0066s0320, SapurV1A.0729s0220, SapurV1A.0788s0050, SapurV1A.0084s0560, SapurV1A.0028s0120, SapurV1A.0667s0080,
SapurV1A.1024s0070, SapurV1A.0076s0500, SapurV1A.0559s0320, SapurV1A.0071s0040, SapurV1A.0218s0350, SapurV1A.1472s0100, SapurV1A.2517s0010, SapurV1A.1001s0080, SapurV1A.0411s0260, SapurV1A.0163s0190, SapurV1A.0063s0400, SapurV1A.0482s0080, SapurV1A.0579s0140, SapurV1A.0462s0060, SapurV1A.0954s0110, SapurV1A.0374s0220, SapurV1A.1031s0070, SapurV1A.0964s0030, SapurV1A.0594s0080, SapurV1A.0538s0090, SapurV1A.0036s0540, SapurV1A.0529s0080, SapurV1A.0261s0030, SapurV1A.0772s0100, SapurV1A.0439s0270,
SapurV1A.0095s0520, SapurV1A.0202s0140, SapurV1A.0368s0040, SapurV1A.0021s0720, SapurV1A.0066s0400, SapurV1A.0004s0810, SapurV1A.0427s0160, SapurV1A.2374s0030, SapurV1A.0197s0030, SapurV1A.0373s0100, SapurV1A.0362s0180, SapurV1A.0156s0130, SapurV1A.0271s0170, SapurV1A.0306s0010, SapurV1A.0086s0550, SapurV1A.0823s0030, SapurV1A.0883s0030, SapurV1A.0554s0200, SapurV1A.0254s0120, SapurV1A.0160s0200, SapurV1A.0129s0500, SapurV1A.0517s0130, SapurV1A.1710s0030, SapurV1A.0278s0120, SapurV1A.1218s0120,
SapurV1A.4054s0010, SapurV1A.0390s0280, SapurV1A.3546s0010, SapurV1A.1351s0010, SapurV1A.2352s0020, SapurV1A.0386s0030, SapurV1A.0296s0140, SapurV1A.0377s0240, SapurV1A.0006s0270, SapurV1A.3081s0010, SapurV1A.1854s0030, SapurV1A.0013s0170, SapurV1A.5164s0010, SapurV1A.0980s0070, SapurV1A.1171s0100, SapurV1A.0546s0010, SapurV1A.1338s0040, SapurV1A.0716s0130, SapurV1A.0356s0260, SapurV1A.1532s0060, SapurV1A.0065s0610, SapurV1A.0165s0250, SapurV1A.0365s0070, SapurV1A.0465s0080, SapurV1A.0069s0290,
SapurV1A.0008s0350, SapurV1A.0262s0230, SapurV1A.0078s0020, SapurV1A.1069s0070, SapurV1A.0274s0240, SapurV1A.0288s0130, SapurV1A.0115s0210, SapurV1A.0393s0150, SapurV1A.0037s0280, SapurV1A.0886s0070, SapurV1A.1011s0030, SapurV1A.0271s0220, SapurV1A.0040s0010, SapurV1A.0326s0440, SapurV1A.1036s0040, SapurV1A.1370s0010, SapurV1A.0158s0220, SapurV1A.0133s0230, SapurV1A.0647s0020, SapurV1A.0134s0290, SapurV1A.0539s0200, SapurV1A.2473s0010, SapurV1A.0314s0190, SapurV1A.1521s0010, SapurV1A.0381s0170,
SapurV1A.0079s0200, SapurV1A.1744s0050, SapurV1A.2278s0030, SapurV1A.0064s0190, SapurV1A.4741s0020, SapurV1A.0732s0100, SapurV1A.0086s0400, SapurV1A.1732s0060, SapurV1A.0391s0140, SapurV1A.0458s0280, SapurV1A.0312s0050, SapurV1A.0677s0100, SapurV1A.0200s0120, SapurV1A.0090s0290, SapurV1A.0219s0320, SapurV1A.0199s0270, SapurV1A.0050s0640, SapurV1A.0037s0270, SapurV1A.0314s0330, SapurV1A.0326s0200, SapurV1A.0205s0070, SapurV1A.1229s0100, SapurV1A.0014s0120, SapurV1A.0151s0150, SapurV1A.0477s0040,
SapurV1A.0373s0080, SapurV1A.0214s0450, SapurV1A.0829s0050, SapurV1A.5220s0010, SapurV1A.0658s0070, SapurV1A.0201s0190, SapurV1A.0755s0040, SapurV1A.0111s0020, SapurV1A.0030s0070, SapurV1A.3735s0020, SapurV1A.1560s0050, SapurV1A.0192s0360, SapurV1A.0059s0680, SapurV1A.4981s0010, SapurV1A.3536s0020, SapurV1A.0980s0090, SapurV1A.0119s0400, SapurV1A.0140s0270, SapurV1A.0011s0160, SapurV1A.0749s0120, SapurV1A.0302s0090, SapurV1A.0017s0520, SapurV1A.1119s0010, SapurV1A.0277s0220, SapurV1A.0258s0250,
SapurV1A.1125s0010, SapurV1A.0196s0340, SapurV1A.0890s0050, SapurV1A.0534s0290, SapurV1A.0602s0120, SapurV1A.0924s0080, SapurV1A.0031s0320, SapurV1A.0028s0040, SapurV1A.0439s0150, SapurV1A.0561s0050, SapurV1A.0019s1130, SapurV1A.0104s0300, SapurV1A.0625s0160, SapurV1A.1355s0020, SapurV1A.0723s0120, SapurV1A.0379s0290, SapurV1A.4143s0010, SapurV1A.0615s0290, SapurV1A.0506s0180, SapurV1A.0938s0060, SapurV1A.0277s0250, SapurV1A.0019s0360, SapurV1A.0004s0100, SapurV1A.1636s0020, SapurV1A.6836s0010,
SapurV1A.0055s0210, SapurV1A.0205s0190, SapurV1A.0245s0020, SapurV1A.1286s0030, SapurV1A.0280s0130, SapurV1A.0040s0100, SapurV1A.0262s0090, SapurV1A.0003s0230, SapurV1A.1173s0120, SapurV1A.0469s0170, SapurV1A.0700s0090, SapurV1A.0524s0180, SapurV1A.2555s0020, SapurV1A.0249s0080, SapurV1A.0693s0160, SapurV1A.1264s0070, SapurV1A.0890s0010, SapurV1A.0652s0050, SapurV1A.1702s0020, SapurV1A.0026s0300, SapurV1A.0443s0070, SapurV1A.2943s0010, SapurV1A.0014s0030, SapurV1A.0539s0120, SapurV1A.0742s0090,
SapurV1A.0419s0170, SapurV1A.0122s0480, SapurV1A.1136s0030, SapurV1A.0052s0350, SapurV1A.5218s0010, SapurV1A.0070s0270, SapurV1A.0002s0160, SapurV1A.3626s0020, SapurV1A.3738s0010, SapurV1A.0012s0480, SapurV1A.1368s0060, SapurV1A.0843s0090, SapurV1A.0716s0140, SapurV1A.0784s0010, SapurV1A.0004s0590, SapurV1A.0317s0130, SapurV1A.0168s0370, SapurV1A.0529s0040, SapurV1A.1956s0010, SapurV1A.0005s1000, SapurV1A.0733s0120, SapurV1A.0597s0110, SapurV1A.0759s0060, SapurV1A.0062s0110, SapurV1A.0158s0490,
SapurV1A.2418s0010, SapurV1A.0421s0110, SapurV1A.0247s0020, SapurV1A.1263s0030, SapurV1A.0293s0160, SapurV1A.1123s0030, SapurV1A.0753s0070, SapurV1A.0402s0110, SapurV1A.1212s0140, SapurV1A.0734s0130, SapurV1A.0281s0180, SapurV1A.0341s0040, SapurV1A.2123s0020, SapurV1A.0014s0100, SapurV1A.1332s0070, SapurV1A.0258s0290, SapurV1A.0679s0020, SapurV1A.0463s0030, SapurV1A.1147s0030, SapurV1A.0006s0030, SapurV1A.0014s0790, SapurV1A.1241s0110, SapurV1A.0027s0820, SapurV1A.0071s0250, SapurV1A.0014s0450,
SapurV1A.0084s0480, SapurV1A.0107s0390, SapurV1A.0786s0040, SapurV1A.0011s0420, SapurV1A.1086s0040, SapurV1A.0099s0050, SapurV1A.0106s0020, SapurV1A.1897s0060, SapurV1A.0233s0150, SapurV1A.0618s0110, SapurV1A.0670s0190, SapurV1A.1765s0020, SapurV1A.0021s0630, SapurV1A.0386s0230, SapurV1A.1804s0040, SapurV1A.5212s0010, SapurV1A.1292s0030, SapurV1A.2509s0030, SapurV1A.0142s0150, SapurV1A.0366s0090, SapurV1A.0716s0170, SapurV1A.0271s0090, SapurV1A.0053s0680, SapurV1A.0422s0050, SapurV1A.0245s0010,
SapurV1A.5433s0010, SapurV1A.0259s0130, SapurV1A.0910s0140, SapurV1A.0055s0160, SapurV1A.0003s0890, SapurV1A.0451s0090, SapurV1A.0180s0130, SapurV1A.0865s0050, SapurV1A.0095s0380, SapurV1A.0198s0160, SapurV1A.0088s0740, SapurV1A.0608s0110, SapurV1A.0210s0090, SapurV1A.0096s0310, SapurV1A.0110s0390, SapurV1A.0736s0110, SapurV1A.1197s0080, SapurV1A.2248s0010, SapurV1A.0790s0070, SapurV1A.0074s0380, SapurV1A.0721s0070, SapurV1A.0041s0100, SapurV1A.0577s0270, SapurV1A.0010s0220, SapurV1A.5740s0010,
SapurV1A.0291s0130, SapurV1A.0656s0090, SapurV1A.0295s0260, SapurV1A.0151s0090, SapurV1A.1305s0030, SapurV1A.2882s0020, SapurV1A.0677s0010, SapurV1A.1878s0020, SapurV1A.0222s0090, SapurV1A.0047s0690, SapurV1A.0069s0440, SapurV1A.0196s0280, SapurV1A.0345s0180, SapurV1A.0057s0260, SapurV1A.0186s0480, SapurV1A.0137s0130, SapurV1A.5356s0010, SapurV1A.0933s0060, SapurV1A.0833s0090, SapurV1A.0048s0830, SapurV1A.0113s0350, SapurV1A.0295s0410, SapurV1A.0080s0430, SapurV1A.4786s0010, SapurV1A.1799s0010,
SapurV1A.0065s0650, SapurV1A.0005s0590, SapurV1A.3626s0010, SapurV1A.0516s0170, SapurV1A.0294s0050, SapurV1A.0017s0960, SapurV1A.0222s0060, SapurV1A.0088s0660, SapurV1A.0630s0050, SapurV1A.1898s0040, SapurV1A.0077s0540, SapurV1A.0144s0080, SapurV1A.1332s0060, SapurV1A.1921s0010, SapurV1A.2398s0020, SapurV1A.1773s0010, SapurV1A.0463s0040, SapurV1A.0161s0230, SapurV1A.2283s0010, SapurV1A.0178s0080, SapurV1A.0296s0100, SapurV1A.0003s0740, SapurV1A.0211s0010, SapurV1A.0196s0260, SapurV1A.0389s0300,
SapurV1A.0206s0330, SapurV1A.0435s0050, SapurV1A.2691s0010, SapurV1A.0299s0070, SapurV1A.0298s0220, SapurV1A.0698s0090, SapurV1A.0035s0400, SapurV1A.0257s0030, SapurV1A.0776s0160, SapurV1A.0710s0030, SapurV1A.0209s0220, SapurV1A.0171s0340, SapurV1A.1549s0030, SapurV1A.0026s0170, SapurV1A.0326s0250, SapurV1A.0052s0580, SapurV1A.0007s0480, SapurV1A.0580s0090, SapurV1A.0033s0220, SapurV1A.0212s0170, SapurV1A.0104s0170, SapurV1A.2832s0010, SapurV1A.0367s0050, SapurV1A.1668s0050, SapurV1A.0158s0250,
SapurV1A.4586s0010, SapurV1A.1056s0030, SapurV1A.0028s0670, SapurV1A.1058s0060, SapurV1A.0659s0120, SapurV1A.0007s0530, SapurV1A.2044s0020, SapurV1A.0371s0170, SapurV1A.0402s0170, SapurV1A.2738s0020, SapurV1A.0105s0310, SapurV1A.0468s0290, SapurV1A.2369s0020, SapurV1A.0266s0510, SapurV1A.1118s0150, SapurV1A.0930s0110, SapurV1A.0023s0530, SapurV1A.0236s0470, SapurV1A.1680s0010, SapurV1A.0025s0400, SapurV1A.0161s0320, SapurV1A.0056s0090, SapurV1A.1212s0160, SapurV1A.0072s0680, SapurV1A.0331s0190,
SapurV1A.4189s0020, SapurV1A.0952s0070, SapurV1A.1015s0030, SapurV1A.0961s0160, SapurV1A.0367s0100, SapurV1A.0093s0050, SapurV1A.0294s0150, SapurV1A.0554s0280, SapurV1A.1255s0100, SapurV1A.0722s0130, SapurV1A.1875s0020, SapurV1A.0280s0380, SapurV1A.0124s0240, SapurV1A.0283s0340, SapurV1A.0060s0410, SapurV1A.1205s0070, SapurV1A.1107s0050, SapurV1A.0084s0410, SapurV1A.0630s0110, SapurV1A.0005s1100, SapurV1A.2085s0030, SapurV1A.0755s0010, SapurV1A.0199s0160, SapurV1A.0379s0040, SapurV1A.0911s0100,
SapurV1A.1157s0020, SapurV1A.0109s0210, SapurV1A.0302s0200, SapurV1A.0645s0080, SapurV1A.0877s0020, SapurV1A.0277s0300, SapurV1A.0252s0250, SapurV1A.1886s0020, SapurV1A.1534s0030, SapurV1A.3315s0010, SapurV1A.0720s0130, SapurV1A.0330s0010, SapurV1A.0010s1060, SapurV1A.0518s0240, SapurV1A.0514s0050, SapurV1A.0655s0020, SapurV1A.0037s0240, SapurV1A.0138s0100, SapurV1A.0453s0050, SapurV1A.0324s0210, SapurV1A.0035s0850, SapurV1A.0033s0470, SapurV1A.0007s0520, SapurV1A.0246s0120, SapurV1A.0278s0110,
SapurV1A.0017s1050, SapurV1A.2303s0010, SapurV1A.0041s0240, SapurV1A.0150s0050, SapurV1A.0324s0120, SapurV1A.0395s0110, SapurV1A.0005s0800, SapurV1A.1295s0020, SapurV1A.0379s0310, SapurV1A.1227s0010, SapurV1A.0672s0030, SapurV1A.0761s0030, SapurV1A.1430s0060, SapurV1A.0624s0090, SapurV1A.1064s0010, SapurV1A.0779s0170, SapurV1A.6199s0010, SapurV1A.0659s0130, SapurV1A.0019s0860, SapurV1A.1243s0050, SapurV1A.0332s0090, SapurV1A.1055s0050, SapurV1A.0045s0030, SapurV1A.0003s0530, SapurV1A.0652s0020,
SapurV1A.0655s0160, SapurV1A.0013s1070, SapurV1A.0517s0210, SapurV1A.0372s0080, SapurV1A.0065s0480, SapurV1A.0433s0160, SapurV1A.2487s0010, SapurV1A.0657s0090, SapurV1A.0166s0530, SapurV1A.0390s0120, SapurV1A.0590s0010, SapurV1A.1430s0050, SapurV1A.0061s0490, SapurV1A.1141s0010, SapurV1A.1384s0010, SapurV1A.0143s0160, SapurV1A.1242s0050, SapurV1A.0149s0250, SapurV1A.0138s0170, SapurV1A.0010s0120, SapurV1A.1371s0020, SapurV1A.0502s0030, SapurV1A.0463s0240, SapurV1A.3274s0010, SapurV1A.0050s0480,
SapurV1A.0041s0050, SapurV1A.3600s0010, SapurV1A.0048s0360, SapurV1A.0090s0100, SapurV1A.0245s0070, SapurV1A.0445s0070, SapurV1A.3778s0030, SapurV1A.0215s0230, SapurV1A.1200s0120, SapurV1A.0005s1380, SapurV1A.0310s0190, SapurV1A.0258s0180, SapurV1A.1258s0120, SapurV1A.0010s1040, SapurV1A.0213s0210, SapurV1A.0494s0110, SapurV1A.0395s0240, SapurV1A.0372s0260, SapurV1A.0279s0330, SapurV1A.0291s0020, SapurV1A.0017s0370, SapurV1A.2175s0020, SapurV1A.0132s0320, SapurV1A.1059s0090, SapurV1A.1021s0030,
SapurV1A.0140s0180, SapurV1A.1093s0060, SapurV1A.0190s0070, SapurV1A.2663s0010, SapurV1A.4467s0010, SapurV1A.0163s0510, SapurV1A.3155s0030, SapurV1A.1588s0070, SapurV1A.1356s0060, SapurV1A.0191s0250, SapurV1A.0785s0060, SapurV1A.0284s0110, SapurV1A.0070s0560, SapurV1A.1837s0040, SapurV1A.0068s0200, SapurV1A.1293s0060, SapurV1A.0253s0150, SapurV1A.0858s0050, SapurV1A.0102s0190, SapurV1A.0056s0780, SapurV1A.0661s0160, SapurV1A.0089s0260, SapurV1A.0278s0310, SapurV1A.0709s0210, SapurV1A.0254s0080,
SapurV1A.0295s0350, SapurV1A.2891s0040, SapurV1A.0754s0090, SapurV1A.0690s0010, SapurV1A.0313s0170, SapurV1A.0485s0100, SapurV1A.1312s0100, SapurV1A.0015s0690, SapurV1A.0229s0010, SapurV1A.2013s0020, SapurV1A.0305s0120, SapurV1A.0060s0450, SapurV1A.0277s0210, SapurV1A.0255s0110, SapurV1A.0490s0050, SapurV1A.0139s0490, SapurV1A.0379s0210, SapurV1A.0411s0320, SapurV1A.1416s0010, SapurV1A.0076s0110, SapurV1A.0306s0110, SapurV1A.4393s0010, SapurV1A.0266s0040, SapurV1A.0176s0020, SapurV1A.0511s0230,
SapurV1A.0047s0390, SapurV1A.2569s0020, SapurV1A.1562s0090, SapurV1A.1532s0030, SapurV1A.0194s0060, SapurV1A.0163s0470, SapurV1A.0226s0320, SapurV1A.0027s0030, SapurV1A.0513s0050, SapurV1A.0499s0040, SapurV1A.0030s0480, SapurV1A.0308s0090, SapurV1A.0167s0240, SapurV1A.0499s0080, SapurV1A.0120s0300, SapurV1A.1174s0010, SapurV1A.0676s0140, SapurV1A.0019s0500, SapurV1A.0464s0080, SapurV1A.1144s0080, SapurV1A.0681s0020, SapurV1A.0051s0550, SapurV1A.2189s0020
